Divinyl ether biosynthesis II (13-LOX)

Organism: Cicer arietinum
Source: Plant Reactome R-CAR-1119566; GO: ether biosynthetic process (GO:1901503)

Inferred computationally, by protein orthology, from the curated rice pathway; names of forms and residue numbers follow that pathway's proteins.

Part of: Secondary metabolism

Steps:

(1) Lipoxygenase
Inputs: LINA + O2
Outputs: 13-HPOD
Takes place in: cytosol
Where:
  LINA = linoleic acid
  13-HPOD = 13(S)-HPODE